UMP biosynthesis via salvage pathway in Persephonella marina EX-H1

Class: Pyrimidine metabolism. Proteins placed by automatic annotation (unreviewed entries).

Sub-pathway: UMP from uracil
Step 1 of 1: uracil phosphoribosyltransferase (EC 2.4.2.9). Genes: upp (PERMA_1366, C0QR39)
  UMP + diphosphate = 5-phospho-alpha-D-ribose 1-diphosphate + uracil [RHEA:13017]
